Tryptophan metabolism in Campylobacter rectus RM3267
Subsystem of AGORA2 Campylobacter rectus RM3267, a genome-scale metabolic model of Campylobacter rectus RM3267, version 2.01. It holds 9 reactions and 13 genes.

reaction | equation | compartment | EC | gene rule | PMID
ANS: anthranilate synthase | chorismate + L-glutamine -> anthranilate + L-glutamate + H+ + Pyruvate | cytosol | 4.1.3.27 | 553218.4.1521_2_5.peg or 553218.4.1738_2_5.peg or 553218.4.347_2_5.peg | -
ANPRT: anthranilate phosphoribosyltransferase | anthranilate + 5-Phospho-alpha-D-ribose 1-diphosphate -> Diphosphate + N-(5-Phospho-D-ribosyl)anthranilate | cytosol | 2.4.2.18 | 553218.4.1521_2_5.peg or 553218.4.1738_2_5.peg or 553218.4.347_2_5.peg | -
PRAI: phosphoribosylanthranilate isomerase | N-(5-Phospho-D-ribosyl)anthranilate <-> 1-(2-Carboxyphenylamino)-1-deoxy-D-ribulose 5-phosphate | cytosol | 5.3.1.24 | 553218.4.348_6.peg | -
IGPS: indole-3-glycerol-phosphate synthase | 1-(2-Carboxyphenylamino)-1-deoxy-D-ribulose 5-phosphate + H+ -> C-(3-Indolyl)-glycerol 3-phosphate + CO2 + H2O | cytosol | 4.1.1.48 | 553218.4.1414_9.peg | -
TRPS1: tryptophan synthase (indoleglycerol phosphate) | C-(3-Indolyl)-glycerol 3-phosphate + L-serine -> Glyceraldehyde 3-phosphate + H2O + L-tryptophan | cytosol | 4.2.1.20 | 553218.4.349_11.peg or 553218.4.350_10.peg | -
TRPTA: tryptophan transaminase | 2-Oxoglutarate + L-tryptophan <-> L-glutamate + Indolepyruvate | cytosol | 2.6.1.27 | 553218.4.peg.398 | -
TRPS3: tryptophan synthase (indoleglycerol phosphate) | C-(3-Indolyl)-glycerol 3-phosphate -> Glyceraldehyde 3-phosphate + Indole | cytosol | 4.1.2.8, 4.2.1.20 | 553218.4.peg.349 or 553218.4.peg.350 | -
TRPS2: tryptophan synthase (indole) | Indole + L-serine -> H2O + L-tryptophan | cytosol | 4.2.1.122, 4.2.1.20 | 553218.4.peg.349 or 553218.4.peg.350 | -
ANS2: anthranilate synthase 2 | chorismate + Ammonium -> anthranilate + H2O + H+ + Pyruvate | cytosol | 4.1.3.27 | 553218.4.peg.1521 or 553218.4.peg.1738 or 553218.4.peg.347 | -

Genes: 553218.4.1521_2_5.peg, 553218.4.1738_2_5.peg, 553218.4.347_2_5.peg, 553218.4.peg.1521, 553218.4.peg.1738, 553218.4.peg.347, 553218.4.1414_9.peg, 553218.4.348_6.peg, 553218.4.349_11.peg, 553218.4.350_10.peg, 553218.4.peg.349, 553218.4.peg.350, 553218.4.peg.398